Thiamine biosynthesis in Sandaracinus amylolyticus DSM 53668

Genome GCF_000737325.1 (Myxococcota); 6 of 11 orthologous groups present.

- ThiC, 4-amino-2-methyl-5-hydroxymethylpyrimidine (HMP) synthase ThiC (COG0422; EC 4.1.99.17): DB32_RS36515 (WP_053237277.1, 594 aa)
- ThiD, Hydroxymethylpyrimidine/phosphomethylpyrimidine kinase (COG0351; EC 2.7.1.49;EC 2.7.4.7): DB32_RS18500 (WP_053233786.1, 263 aa)
- ThiS, Sulfur carrier protein ThiS (COG2104): DB32_RS14420 (WP_053233038.1, 66 aa)
- ThiE, Thiamine monophosphate synthase (COG0352; EC 2.5.1.3): DB32_RS14405 (WP_053233035.1, 211 aa), DB32_RS48875 (WP_053238222.1, 206 aa)
- ThiG, Thiazole synthase ThiGH, ThiG subunit (COG2022; EC 2.8.1.10): DB32_RS14415 (WP_275935475.1, 270 aa)
- ThiL, Thiamine monophosphate kinase (COG0611; EC 2.7.4.16): DB32_RS21725 (WP_053234568.1, 311 aa)
Not found in this genome: ThiI (COG0301), ThiH (COG1060), ThiM (COG2145), ThiN (COG1564), ThiR (COG1992)
